Protein biosynthesis > ribosome biogenesis > large ribosomal subunit (LSU) > LSU proteome > component RPL18a
Oryza brachyantha, MapMan bin assignment (PLAZA 5.0)

Identifier: 17.1.2.1.19
Parent bin: Protein biosynthesis > ribosome biogenesis > large ribosomal subunit (LSU) > LSU proteome

Genes assigned to this bin (3):
- LOC102717845 (60S ribosomal protein L18a)
- OB01G34970
- OB05G33450
